AGORA2 Collinsella aerofaciens ERR2230145: Cholesterol metabolism
Organism: Collinsella aerofaciens ERR2230145
3 reactions and 1 gene.

1. Dimethylallyltranstransferase, EC 2.5.1.1
   Dimethylallyl diphosphate + Isopentenyl diphosphate → Geranyl diphosphate + Diphosphate  (cytosol)

2. Geranyltranstransferase, EC 2.5.1.10
   Geranyl diphosphate + Isopentenyl diphosphate → Farnesyl diphosphate + Diphosphate  (cytosol)

3. Farnesyltranstransferase (Trans, Trans, Cis-Geranylgeranyl Diphosphate-Generating), EC 2.5.1.-
   Farnesyl diphosphate + Isopentenyl diphosphate → Diphosphate + trans,trans,cis-Geranylgeranyl diphosphate  (cytosol)
   Genes: ERR2230145.contigs.RAST.CDS.1177